A KEGG organism pathway
Organism: Chenggangzhangella methanolivorans (Prokaryotes > Bacteria > Alphaproteobacteria > Chenggangzhangella)
Genes are placed on KEGG's reference pathway by orthology. The organism may not use every step.
Only part of this genome's gene assignments is listed here.

[Interactions and regulation (reference wiring, genes placed by orthology)]
* K6K41_11975 [aspartyl protease family protein] activates K6K41_08235 [podJ].
* K6K41_08235 [podJ] binds K6K41_22465 [pleC]/K6K41_23290 [pleC].
* K6K41_22465 [pleC]/K6K41_23290 [pleC] binds K6K41_03920 [divJ].
* dnaA induces expression of K6K41_08235 [podJ] and K6K41_23895 [dnaB].
* lon inhibits K6K41_16395 [ccrM].

[Genes]
* lon (K6K41_10655): endopeptidase La [K01338; EC 3.4.21.53]
* lon (K6K41_24260): endopeptidase La [K01338; EC 3.4.21.53]
* K6K41_24245: ATP-dependent Clp protease proteolytic subunit [K01358; EC 3.4.21.92]
* dnaA (K6K41_13485): chromosomal replication initiator protein [K02313]
* K6K41_23895: replicative DNA helicase [K02314; EC 5.6.2.3]
* K6K41_11295: Flp family type IVb pilin [K02651]
* clpX (K6K41_24250): ATP-dependent Clp protease ATP-binding subunit ClpX [K03544]
* ftsW (K6K41_04235): peptidoglycan glycosyltransferase [K03588; EC 2.4.99.28]
* K6K41_11975: TIGR02281 family clan AA aspartic protease [K06985]
* K6K41_22465: sensor histidine kinase [K07716; EC 2.7.13.3]
* K6K41_23290: PAS-domain containing protein [K07716; EC 2.7.13.3]
* K6K41_03920: PAS domain-containing sensor histidine kinase [K11357; EC 2.7.13.3]
* rseP (K6K41_24885): regulator of sigma E protease [K11749; EC 3.4.24.-]
* K6K41_16395: site-specific DNA-methyltransferase [K13581; EC 2.1.1.72]
* K6K41_08235: hypothetical protein [K13582]
* K6K41_21000: histidine phosphotransferase [K13588]
* K6K41_26625: GGDEF domain-containing protein [K13590; EC 2.7.7.65]

Name of this pathway: Cell cycle - Caulobacter - Chenggangzhangella methanolivorans
KEGG pathway cmet04112
Class: Cellular Processes > Cell growth and death

Cell cycle progression of Caulobacter crescentus is implemented by an elaborate transcriptional regulatory network. During the life cycle, Caulobacter divides asymmetrically producing two distinct cell types with specialized development programs. The sessile stalked cell immediately initiates a new round of division cycle, whereas the motile swarmer cell remains in the G1 phase for a defined interval before differentiating into the stalked cell and entering into the S phase. The division process is centered around three master regulator proteins, DnaA, GcrA, and CtrA. DnaA and GcrA together drive the synthesis of proteins needed to complete DNA replication. CtrA controls the transcription of a diverse group of genes, which are required for essential morphological, metabolic, and cell cycle events.
